RNA processing > RNA 3'-end processing
Pisum sativum, MapMan bin assignment (PLAZA 5.0)

Identifier: 16.3
Parent bin: RNA processing
Child terms with annotated genes: RNA processing > RNA 3'-end processing > mRNA polyadenylation (38); RNA processing > RNA 3'-end processing > snRNA maturation (7)

RNA processing > RNA 3'-end processing > mRNA polyadenylation (38):
- Psat1g168520
- Psat1g034160
- Psat4g192120
- Psat1g115120
- Psat5g169000
- Psat1g074640
- Psat7g010600
- Psat7g005800
- Psat2g043000
- Psat3g036120
- Psat0s1874g0200
- Psat1g028800
- Psat4g197160
- Psat2g178240
- Psat1g131400
- Psat1g085480
- Psat1g115160
- Psat5g168960
- Psat6g239400
- Psat5g017960
- Psat1g128360
- Psat0s2150g0160
- Psat5g188640
- Psat7g099920
- Psat7g056840
- Psat6g134520
- Psat1g022120
- Psat7g007400
- Psat3g090080
- Psat6g189240
- Psat7g245160
- Psat5g018400
- Psat6g199800
- Psat5g138240
- Psat6g046600
- Psat2g029240
- Psat4g074080
- Psat6g049720

RNA processing > RNA 3'-end processing > snRNA maturation (7):
- Psat3g124360
- Psat3g090080
- Psat5g217480
- Psat7g167160
- Psat2g088000
- Psat5g217880
- Psat4g003440
